# cataract 12 multiple types

Organism: Mus musculus
Source: Rat Genome Database disease ontology annotations
Evidence codes: ISO sequence orthology

A cataract that has material basis in heterozygous mutation in the gene encoding beaded filament structural protein-2 (BFSP2) on chromosome 3q22.

Genes annotated directly (1):
- Bfsp2 (beaded filament structural protein 2, phakinin): ISO from CTD; ISO from OMIM; ISO from ClinVar PMID:10729115

Identifier: DOID:0110239
Synonyms: autosomal dominant cataract, multiple types 1; BFSP2-RELATED CONDITION; CTRCT12
Parent terms: is a autosomal dominant disease; is a cataract
